Organism: Cicer arietinum ICC4958
Source: Carietinum_icc4958Cyc enzyme list, placed on PMN pathways by enzyme name (computationally predicted pathway/genome database)

Steps:
1. (2E,6E)-farnesyl diphosphate => valencene + diphosphate (EC 4.2.3.73)
   enzyme: valencene synthase, encoded by Ca_21128
2. (2E,6E)-farnesyl diphosphate => 7-epi-α-selinene + diphosphate (EC 4.2.3.86)
   no enzyme is linked to this step in the database

Genes (1): Ca_21128

Pathway name: valencene and 7-epi-α-selinene biosynthesis

Identifier: PWY-6291
Synonyms: valencene and 7-epi-α-selinene biosynthesis
Pathway class: Aroma Compound Biosynthesis; Sesquiterpenoid Biosynthesis
Linked pathways: (2E,6E)-farnesyl diphosphate -> trans, trans-farnesyl diphosphate biosynthesis
Expected taxonomic range: cellular organisms
Expected taxonomic range: cellular organisms
References: PMID 15464152, 19359488

Summary (from the reference record of this pathway):
Citrus-based cosmetic products occupy an important place in fragrance related industrial products. One of the main flavor contributing agents is a sesquiterpene called Valencene and it is easily isolated from valencia organes. It is present in a number of plant species.The biosynthesis of this sesquiterpene is facilitated by occurance of the valencene synthase [PMID 15464152]. Valencene has been isolated from fungi also. In grapes anthers have been found to be the floral structures that produce high amounts of sesquiterpens, indicative of their role for pollination via the volatiles of floral scent [PMID 19359488]. This happens during teh prebloom period differeing significantly from flower scent volatiles that are produced during bloom and mainly attributed to other floral parts such as petals, the localization of the TPS and its products in the pollen is a new way of studying the biology of scent formation and its use in the natural biology of pollinator attractant.
